Cysteine and methionine metabolism - Aminobacter aminovorans
KEGG pathway aak00270
Organism: Aminobacter aminovorans (Prokaryotes > Bacteria > Alphaproteobacteria > Aminobacter)
Derived from the reference map by orthology, which does not show that the pathway is active here.
Class: Metabolism > Amino acid metabolism

Methionine degradation (module M00035, complete in this genome):
1) L-Methionine => S-Adenosyl-L-methionine. Orthophosphate + Diphosphate + S-Adenosyl-L-methionine <=> ATP + L-Methionine + H2O (R00177, EC 2.5.1.6). Catalysed by S-adenosylmethionine synthetase: AA2016_0035.
2) S-Adenosyl-L-methionine => S-Adenosyl-L-homocysteine. S-Adenosyl-L-methionine + DNA cytosine <=> S-Adenosyl-L-homocysteine + 5-Methylcytosine in DNA (R04858, EC 2.1.1.37). Catalysed by DNA (cytosine-5)-methyltransferase 1: AA2016_2258, AA2016_6592.
3) S-Adenosyl-L-homocysteine => L-Homocysteine. S-Adenosyl-L-homocysteine + H2O <=> Adenosine + L-Homocysteine (R00192, EC 3.13.2.1). Catalysed by adenosylhomocysteinase: AA2016_0763.
4) L-Serine + L-Homocysteine => L-Cystathionine. L-Serine + L-Homocysteine <=> L-Cystathionine + H2O (R01290, EC 4.2.1.22). Catalysed by cystathionine beta-synthase: AA2016_0566.

Cysteine biosynthesis, serine => cysteine (module M00021, complete in this genome):
1) L-Serine <=> O-Acetyl-L-serine. L-Serine + Acetyl-CoA <=> O-Acetyl-L-serine + CoA (R00586, EC 2.3.1.30). Catalysed by serine O-acetyltransferase: AA2016_3286.
2) O-Acetyl-L-serine + Hydrogen sulfide => L-Cysteine. O-Acetyl-L-serine + Hydrogen sulfide <=> L-Cysteine + Acetate (R00897, EC 2.5.1.47). Catalysed by cysteine synthase: AA2016_0069, AA2016_1137, AA2016_3448.

Methionine biosynthesis, aspartate => homoserine => methionine (module M00017, partly present):
1) L-Aspartate => 4-Phospho-L-aspartate. ATP + L-Aspartate <=> ADP + 4-Phospho-L-aspartate (R00480, EC 2.7.2.4). Catalysed by aspartate kinase: AA2016_1805, AA2016_5700.
2) 4-Phospho-L-aspartate => L-Aspartate 4-semialdehyde. L-Aspartate 4-semialdehyde + Orthophosphate + NADP+ <=> 4-Phospho-L-aspartate + NADPH + H+ (R02291, EC 1.2.1.11). Catalysed by aspartate-semialdehyde dehydrogenase: AA2016_0846.
3) L-Aspartate 4-semialdehyde <=> L-Homoserine. L-Homoserine + NAD+ <=> L-Aspartate 4-semialdehyde + NADH + H+ (R01773, EC 1.1.1.3). Catalysed by homoserine dehydrogenase: AA2016_3392. Alternatively: L-Homoserine + NADP+ <=> L-Aspartate 4-semialdehyde + NADPH + H+ (R01775, EC 1.1.1.3). Catalysed by homoserine dehydrogenase: AA2016_3392.
4) L-Homoserine <=> O-Succinyl-L-homoserine. Succinyl-CoA + L-Homoserine <=> CoA + O-Succinyl-L-homoserine (R01777, EC 2.3.1.46). Catalysed by homoserine O-acetyltransferase/O-succinyltransferase: AA2016_3382; homoserine O-succinyltransferase/O-acetyltransferase: AA2016_1733.
5) O-Succinyl-L-homoserine => L-Cystathionine. Reaction R03260. No gene is listed for this step.
6) From the product of step 3: L-Homoserine => O-Phospho-L-homoserine. Reaction R01771. No gene is listed for this step.
7) O-Phospho-L-homoserine => L-Cystathionine. Reaction R13363. No gene is listed for this step.
8) L-Cystathionine => L-Homocysteine. L-Cystathionine + H2O <=> L-Homocysteine + Ammonia + Pyruvate (R01286, EC 4.4.1.13). Catalysed by cysteine-S-conjugate beta-lyase: AA2016_4239, AA2016_6144; cysteine-S-conjugate beta-lyase: AA2016_4478.
9) L-Homocysteine => L-Methionine. 5-Methyltetrahydrofolate + L-Homocysteine <=> Tetrahydrofolate + L-Methionine (R00946, EC 2.1.1.13). Catalysed by 5-methyltetrahydrofolate--homocysteine methyltransferase: AA2016_0187, AA2016_3011, AA2016_3033.

Further reactions:
- 5'-Methylthioadenosine => 5-Methylthio-D-ribose. 5'-Methylthioadenosine + H2O <=> Adenine + 5-Methylthio-D-ribose (R01401, EC 3.2.2.9). Catalysed by adenosylhomocysteine nucleosidase: AA2016_5132.
- 5'-Methylthioadenosine => S-Methyl-5-thio-D-ribose 1-phosphate. 5'-Methylthioadenosine + Orthophosphate <=> Adenine + S-Methyl-5-thio-D-ribose 1-phosphate (R01402, EC 2.4.2.28). Catalysed by purine-nucleoside/S-methyl-5'-thioadenosine phosphorylase / adenosine deaminase: AA2016_2426.
- S-Adenosyl-L-homocysteine => S-Ribosyl-L-homocysteine. S-Adenosyl-L-homocysteine + H2O <=> S-Ribosyl-L-homocysteine + Adenine (R00194, EC 3.2.2.9). Catalysed by adenosylhomocysteine nucleosidase: AA2016_5132.
- L-Cystathionine <=> L-Cysteine. L-Cystathionine + H2O <=> L-Cysteine + Ammonia + 2-Oxobutanoate (R01001, EC 4.4.1.1). Catalysed by cystathionine gamma-lyase: AA2016_0567, AA2016_2798.
- Methanethiol => L-Methionine. O-Acetyl-L-homoserine + Methanethiol <=> L-Methionine + Acetate (R00651, EC 2.5.1.49). Catalysed by O-acetylhomoserine (thiol)-lyase: AA2016_4012.
- 5'-Methylthioadenosine => 5'-S-Methyl-5'-thioinosine. 5'-Methylthioadenosine + H2O <=> 5'-S-Methyl-5'-thioinosine + Ammonia (R09660, EC 3.5.4.31). Catalysed by 5-methylthioadenosine/S-adenosylhomocysteine deaminase: AA2016_0649, AA2016_6449.
- S-Adenosyl-L-methionine => N-Acyl-L-homoserine lactone + 5'-Methylthioadenosine. Acyl-[acyl-carrier protein] + S-Adenosyl-L-methionine <=> Acyl-carrier protein + 5'-Methylthioadenosine + N-Acyl-L-homoserine lactone (R08940, EC 2.3.1.184). Catalysed by acyl homoserine lactone synthase: AA2016_6541.
- S-Inosyl-L-homocysteine => S-Adenosyl-L-homocysteine. S-Adenosyl-L-homocysteine + H2O <=> S-Inosyl-L-homocysteine + Ammonia (R00193, EC 3.5.4.28). Catalysed by 5-methylthioadenosine/S-adenosylhomocysteine deaminase: AA2016_0649, AA2016_6449.
- L-Homoserine => O-Acetyl-L-homoserine. Acetyl-CoA + L-Homoserine <=> CoA + O-Acetyl-L-homoserine (R01776, EC 2.3.1.31). Catalysed by homoserine O-acetyltransferase/O-succinyltransferase: AA2016_3382; homoserine O-succinyltransferase/O-acetyltransferase: AA2016_1733.
- O-Acetyl-L-homoserine => L-Homocysteine. O-Acetyl-L-homoserine + Hydrogen sulfide <=> L-Homocysteine + Acetate (R01287, EC 2.5.1.49). Catalysed by O-acetylhomoserine (thiol)-lyase: AA2016_4012.
- O-Acetyl-L-homoserine => L-Homocysteine. O-Acetyl-L-homoserine + Thiosulfate + Thioredoxin + H+ <=> L-Homocysteine + Sulfite + Thioredoxin disulfide + Acetate (R02026). Catalysed by O-acetylhomoserine (thiol)-lyase: AA2016_4012.
- 2-Oxobutanoate <=> (S)-2-Aminobutanoate. (S)-2-Aminobutanoate + 2-Oxoglutarate <=> 2-Oxobutanoate + L-Glutamate (R10991, EC 2.6.1.42). Catalysed by branched-chain amino acid aminotransferase: AA2016_2440, AA2016_4715.
- (S)-2-Aminobutanoate => gamma-L-Glutamyl-L-2-aminobutyrate. ATP + L-Glutamate + (S)-2-Aminobutanoate <=> ADP + Orthophosphate + gamma-L-Glutamyl-L-2-aminobutyrate (R10993, EC 6.3.2.2). Catalysed by glutamate---cysteine ligase: AA2016_5163.
- O-Succinyl-L-homoserine => L-Homocysteine. O-Succinyl-L-homoserine + Hydrogen sulfide <=> L-Homocysteine + Succinate (R01288, EC 2.5.1.-). Catalysed by O-succinylhomoserine sulfhydrylase: AA2016_5304.
- L-Cysteine <=> Pyruvate. L-Cysteine + H2O <=> Hydrogen sulfide + Pyruvate + Ammonia (R00782, EC 4.4.1.1, 4.4.1.13). Catalysed by cystathionine gamma-lyase: AA2016_0567, AA2016_2798; cysteine-S-conjugate beta-lyase: AA2016_4239, AA2016_6144; cysteine-S-conjugate beta-lyase: AA2016_4478.
- 3-Sulfino-L-alanine => 3-Sulfinylpyruvate. 3-Sulfino-L-alanine + 2-Oxoglutarate <=> 3-Sulfinylpyruvate + L-Glutamate (R02619, EC 2.6.1.1). Catalysed by aspartate aminotransferase: AA2016_0641, AA2016_2539; aspartate aminotransferase: AA2016_5655.
- Mercaptopyruvate => Pyruvate. Mercaptopyruvate + Thioredoxin <=> Hydrogen sulfide + Pyruvate + Thioredoxin disulfide (R03105, EC 2.8.1.2). Catalysed by thiosulfate/3-mercaptopyruvate sulfurtransferase: AA2016_2160, AA2016_3450.
- L-Cysteine <=> Mercaptopyruvate. L-Cysteine + 2-Oxoglutarate <=> Mercaptopyruvate + Glutamate (R00896, EC 2.6.1.1). Catalysed by aspartate aminotransferase: AA2016_0641, AA2016_2539; aspartate aminotransferase: AA2016_5655.
- L-Cysteate <=> 3-Sulfopyruvate. L-Cysteate + 2-Oxoglutarate <=> 3-Sulfopyruvate + L-Glutamate (R02433, EC 2.6.1.1). Catalysed by aspartate aminotransferase: AA2016_0641, AA2016_2539; aspartate aminotransferase: AA2016_5655.
- L-Cysteine <=> D-Cysteine (R00903, EC 5.1.1.10). Catalysed by amino-acid racemase: AA2016_2455.
- L-Cystine => Thiocysteine. L-Cystine + H2O <=> Pyruvate + Ammonia + Thiocysteine (R02408, EC 4.4.1.1, 4.4.1.13). Catalysed by cystathionine gamma-lyase: AA2016_0567, AA2016_2798; cysteine-S-conjugate beta-lyase: AA2016_4239, AA2016_6144; cysteine-S-conjugate beta-lyase: AA2016_4478.
- L-Serine => Dehydroalanine. L-Serine <=> Dehydroalanine + H2O (R00590, EC 4.3.1.17). Catalysed by L-serine dehydratase: AA2016_2623, AA2016_3843; L-serine/L-threonine ammonia-lyase: AA2016_2530.
- O-Phospho-L-serine <=> 3-Phosphonooxypyruvate. O-Phospho-L-serine + 2-Oxoglutarate <=> 3-Phosphonooxypyruvate + L-Glutamate (R04173, EC 2.6.1.52). Catalysed by phosphoserine aminotransferase: AA2016_1382.
- 3-Phosphonooxypyruvate <=> 3-Phospho-D-glycerate. 3-Phospho-D-glycerate + NAD+ <=> 3-Phosphonooxypyruvate + NADH + H+ (R01513, EC 1.1.1.95). Catalysed by D-3-phosphoglycerate dehydrogenase / 2-oxoglutarate reductase: AA2016_1381.
- O-Phospho-L-serine => L-Cysteine. O-Phospho-L-serine + Hydrogen sulfide <=> L-Cysteine + Orthophosphate (R07274, EC 2.5.1.47). Catalysed by cysteine synthase: AA2016_0069, AA2016_1137, AA2016_3448.
- (2R)-3-Sulfolactate <=> 3-Sulfopyruvate. (2R)-3-Sulfolactate + NAD+ <=> 3-Sulfopyruvate + NADH + H+ (R07136, EC 1.1.1.37). Catalysed by malate dehydrogenase: AA2016_0967.
- (2R)-3-Sulfolactate <=> 3-Sulfopyruvate. (2R)-3-Sulfolactate + NADP+ <=> 3-Sulfopyruvate + NADPH + H+ (R07137, EC 1.1.1.338). Catalysed by (2R)-3-sulfolactate dehydrogenase (NADP+): AA2016_5548.

Modules complete in this genome:
- Cysteine biosynthesis, serine => cysteine (M00021)
- Methionine degradation (M00035)
- Cysteine biosynthesis, homocysteine + serine => cysteine (M00338)
